Cell wall organisation > sporopollenin > biosynthesis > medium-chain fatty acid hydroxylase (DEX2)
Oryza sativa Kitaake, MapMan bin assignment (PLAZA 5.0)

Identifier: 21.8.1.7
Parent bin: Cell wall organisation > sporopollenin > biosynthesis

Genes assigned to this bin (1):
- OsKitaake08g227000
